Path2Models BMID000000140432: Glycine, serine and threonine metabolism
Organism: Geobacillus kaustophilus (strain HTA426)
32 reactions and 60 genes.
The model assigns no subsystems; reactions are grouped by the KEGG pathway of their KEGG reaction, so a group may be only a fragment of its pathway. Arrows are two-way because the pipeline did not curate directions.

1. ATP:L-aspartate 4-phosphotransferase (MNXR861_i), EC 2.7.2.4
   ATP + L-aspartate(1-) <-> 4-phosphonato-L-aspartic acid(2-) + ADP  (intracellular)
   Genes: GK1276 or GK3195 or MetaCyc_GJO7_1351_MONOMER or MetaCyc_GJO7_3308_MONOMER

2. L-Aspartate-4-semialdehyde:NADP+ oxidoreductase (phosphorylating) (MNXR832_i), EC 1.2.1.11
   H(+) + 4-phosphonato-L-aspartic acid(2-) + NADPH <-> L-aspartate 4-semialdehyde + NADP(+) + phosphate  (intracellular)
   Genes: GK1275 or MetaCyc_GJO7_1350_MONOMER

3. L-Homoserine:NAD+ oxidoreductase (MNXR3044_i), EC 1.1.1.3
   H(+) + NADH(2-) + L-aspartate 4-semialdehyde <-> L-homoserine zwitterion + NAD(+)  (intracellular)
   Genes: GK2964

4. ATP:L-homoserine O-phosphotransferase (MNXR3047_i), EC 2.7.1.39
   H(+) + O-phosphonato-L-homoserine(2-) + ADP <-> ATP + L-homoserine zwitterion  (intracellular)
   Genes: GK2962 or MetaCyc_GJO7_3074_MONOMER

5. L-homoserine:NADP+ oxidoreductase (MNXR3045_i), EC 1.1.1.3
   H(+) + L-aspartate 4-semialdehyde + NADPH <-> L-homoserine zwitterion + NADP(+)  (intracellular)
   Genes: GK2964 or MetaCyc_GJO7_3076_MONOMER

6. p-Cumic alcohol:NADP+ oxidoreductase (MNXR947_i), EC 1.2.1.8
   H2O + betaine aldehyde + NADP(+) <-> 2 H(+) + betaine + NADPH  (intracellular)
   Genes: GK2000 or GK2037

7. p-cumic alcohol:NAD+ oxidoreductase (MNXR946_i), EC 1.2.1.3, 1.2.1.8
   H2O + betaine aldehyde + NAD(+) <-> 2 H(+) + NADH(2-) + betaine  (intracellular)
   Genes: GK2000 or GK2037 or MetaCyc_GJO7_3642_MONOMER

8. Trimethylaminoacetate:L-homosysteine S-methyltransferase (MNXR949_i), EC 2.1.1.5
   homocysteine zwitterion + betaine <-> N,N-dimethylglycine zwitterion + L-methionine zwitterion  (intracellular)
   Genes: GK0716 or GK0717

9. 3-Phospho-D-glycerate:NAD+ 2-oxidoreductase (MNXR4184_i), EC 1.1.1.95
   H(+) + NADH(2-) + 3-phospho-hydroxypyruvate <-> 3-phospho-D-glycerate + NAD(+)  (intracellular)
   Genes: GK2247 or MetaCyc_GJO7_2342_MONOMER

10. 2-Phospho-D-glycerate 2,3-phosphomutase (MNXR4195_i), EC 5.4.2.1, 5.4.2.4
   3-phospho-D-glycerate <-> 2-phospho-D-glycerate  (intracellular)
   Genes: GK1466 or GK3055 or MetaCyc_GJO7_1542_MONOMER or MetaCyc_GJO7_3167_MONOMER

11. ATP:(R)-glycerate 3-phosphotransferase (MNXR2756_i), EC 2.7.1.31
   H(+) + 3-phospho-D-glycerate + ADP <-> D-glycerate + ATP  (intracellular)
   Genes: GK3465 or MetaCyc_GJO7_3578_MONOMER

12. dihydrolipoylprotein:NAD+ oxidoreductase (MNXR2572_i), EC 1.8.1.4
   H(+) + NADH(2-) + lipoylprotein <-> dihydrolipoylprotein + NAD(+)  (intracellular)
   Genes: GK1061 or GK2379

13. S-aminomethyldihydrolipoylprotein:(6S)-tetrahydrofolate aminomethyltransferase (ammonia-forming) (MNXR55550_i), EC 2.1.2.10
   NH4(+) + dihydrolipoylprotein + (6R)-5,10-methylenetetrahydrofolate <-> (6S)-5,6,7,8-tetrahydrofolate + S(8)-aminomethyldihydrolipoylprotein  (intracellular)
   Genes: GK2425 or GK3369

14. glycine:lipoylprotein oxidoreductase (decarboxylating and acceptor-aminomethylating) (MNXR55549_i), EC 1.4.4.2
   CO(2) + S(8)-aminomethyldihydrolipoylprotein <-> glycine + lipoylprotein  (intracellular)
   Genes: GK2423 or GK2424

15. L-Allothreonine acetaldehyde-lyase (MNXR5056_i), EC 4.1.2.48, 4.1.2.49, 4.1.2.5
   glycine + acetaldehyde <-> L-allothreonine zwitterion  (intracellular)
   Genes: GK2764 or MetaCyc_GJO7_2859_MONOMER

16. 5,10-Methylenetetrahydrofolate:glycine hydroxymethyltransferase (MNXR2619_i), EC 2.1.2.1
   (6R)-5,10-methylenetetrahydrofolate + H2O + glycine <-> L-serine + (6S)-5,6,7,8-tetrahydrofolate  (intracellular)
   Genes: GK3369 or GK2425 or MetaCyc_GJO7_3482_MONOMER

17. L-serine ammonia-lyase (MNXR4812_i), EC 4.2.1.13, 4.3.1.15, 4.3.1.17, 4.3.1.19
   NH4(+) + pyruvate <-> L-serine  (intracellular)
   Genes: GK1184 or GK1185 or GK1591 or GK1773 or MetaCyc_GJO7_1259_MONOMER or MetaCyc_GJO7_1260_MONOMER

18. CDP-diacylglycerol:L-serine 3-phosphatidyltransferase (MNXR58187_i), EC 2.7.8.8
   H(+) + CMP + 3-sn-phosphatidyl-L-serine <-> a CDP-diacylglycerol + L-serine  (intracellular)
   Genes: GK2529 or MetaCyc_GJO7_2624_MONOMER

19. L-serine hydro-lyase [adding 1-C-(indol-3-yl)glycerol 3-phosphate; L-tryptophan and glyceraldehyde-3-phosphate-forming] (MNXR5139_i), EC 4.2.1.20
   H2O + D-glyceraldehyde 3-phosphate + L-tryptophan zwitterion <-> L-serine + (1S,2R)-1-C-(indol-3-yl)glycerol 3-phosphate(2-)  (intracellular)
   Genes: GK2102 or GK2199 or GK2200 or MetaCyc_GJO7_2190_MONOMER or MetaCyc_GJO7_2294_MONOMER or MetaCyc_GJO7_2295_MONOMER

20. L-Serine:glyoxylate aminotransferase (MNXR5465_i), EC 2.6.1.45
   L-serine + glyoxylate <-> glycine + 3-hydroxypyruvate  (intracellular)
   Genes: GK3369

21. L-threonine acetaldehyde-lyase (glycine-forming) (MNXR5055_i), EC 4.1.2.48, 4.1.2.5
   glycine + acetaldehyde <-> L-threonine zwitterion  (intracellular)
   Genes: GK2764

22. L-threonine ammonia-lyase (2-oxobutanoate-forming) (MNXR5058_i), EC 4.3.1.19
   NH4(+) + 2-oxobutanoate <-> L-threonine zwitterion  (intracellular)
   Genes: GK1591 or GK1773 or MetaCyc_GJO7_1667_MONOMER or MetaCyc_GJO7_1860_MONOMER

23. O-phospho-L-homoserine phosphate-lyase (adding water;L-threonine-forming) (MNXR5064_i), EC 4.2.3.1, 4.2.99.2
   O-phosphonato-L-homoserine(2-) + H2O <-> L-threonine zwitterion + phosphate  (intracellular)
   Genes: GK1761 or GK2963 or MetaCyc_GJO7_1848_MONOMER or MetaCyc_GJO7_3075_MONOMER

24. L-threonine:NAD+ oxidoreductase (MNXR5057_i), EC 1.1.1.103
   2 H(+) + NADH(2-) + L-2-amino-3-oxobutanoate <-> L-threonine zwitterion + NAD(+)  (intracellular)
   Genes: MetaCyc_GJO7_805_MONOMER

25. R08557 (MNXR1151_i), EC 1.1.1.-, 1.1.1.1, 1.1.99.1
   H(+) + NADH(2-) + betaine aldehyde <-> NAD(+) + choline  (intracellular)
   Genes: MetaCyc_GJO7_3641_MONOMER

26. glycine:oxygen oxidoreductase (deaminating) (MNXR2774_i), EC 1.4.3.19, 1.4.3.3
   H2O + glycine + dioxygen <-> NH4(+) + hydrogen peroxide + glyoxylate  (intracellular)
   Genes: MetaCyc_GJO7_698_MONOMER

27. D-serine ammonia-lyase (MNXR4811_i), EC 4.3.1.18
   NH4(+) + pyruvate <-> D-serine zwitterion  (intracellular)
   Genes: GK1922 or MetaCyc_GJO7_2010_MONOMER

28. aminoacetone:oxygen oxidoreductase(deaminating) (MNXR314_i), EC 1.4.3.21, 1.4.3.4
   NH4(+) + hydrogen peroxide + methylglyoxal <-> ammonioacetone + H2O + dioxygen  (intracellular)

29. sarcosine:oxygen oxidoreductase (demethylating) (MNXR4772_i), EC 1.5.3.1
   H2O + sarcosine + dioxygen <-> hydrogen peroxide + glycine + formaldehyde  (intracellular)

30. O-phospho-L-serine phosphohydrolase (MNXR4486_i), EC 3.1.3.2, 3.1.3.26, 3.1.3.3, 3.1.3.8
   H2O + O-phospho-L-serine <-> L-serine + phosphate  (intracellular)

31. L-2,4-diaminobutyrate:2-oxoglutarate 4-aminotransferase (MNXR30981_i), EC 2.6.1.-, 2.6.1.76
   2-oxoglutarate + L-2,4-diazaniumylbutyrate <-> L-aspartate 4-semialdehyde + L-glutamate  (intracellular)
   Genes: MetaCyc_GJO7_1794_MONOMER

32. 3-Phosphoserine:2-oxoglutarate aminotransferase (MNXR32268_i), EC 2.6.1.52
   2-oxoglutarate + O-phospho-L-serine <-> 3-phospho-hydroxypyruvate + L-glutamate  (intracellular)
   Genes: GK0649 or MetaCyc_GJO7_724_MONOMER